A KEGG organism pathway
Organism: Lytechinus pictus (painted urchin) (Eukaryotes > Animals > other Deuterostomes > Echinoderms)
Projected from a reference pathway through KEGG orthologs, so not all of it need apply to this organism.

[Genes]
129277250: endoplasmic reticulum chaperone BiP-like [K09490; EC 5.6.1.10]
129273688: eukaryotic translation initiation factor 2-alpha kinase 3-like [K08860; EC 2.7.11.1]
129264312: eIF-2-alpha kinase GCN2-like [K16196; EC 2.7.11.1]
129254472: gamma-aminobutyric acid receptor-associated protein-like 2 [K08341]
129254473: gamma-aminobutyric acid receptor-associated protein-like 2 [K08341]
129265067: heat shock protein HSP 90-beta-like [K04079]
129254407: coiled-coil-helix-coiled-coil-helix domain-containing protein 2-like [K22758]
129281429: coiled-coil-helix-coiled-coil-helix domain-containing protein 2-like [K22758]
129270703: metalloendopeptidase OMA1, mitochondrial-like [K23010; EC 3.4.24.-]
129269531: DAP3-binding cell death enhancer 1-like [K29051]
129262353: lon protease homolog, mitochondrial-like [K08675; EC 3.4.21.53]
129280256: eukaryotic translation initiation factor 2 subunit 1-like [K03237]
129280949: eukaryotic translation initiation factor 2 subunit 1-like [K03237]
129254193: eukaryotic translation initiation factor 2 subunit 2-like [K03238]
129258724: eukaryotic translation initiation factor 2 subunit 3 [K03242]
129255040: translation initiation factor eIF-2B subunit alpha-like [K03239]
129270855: translation initiation factor eIF-2B subunit beta-like [K03754]
129270856: translation initiation factor eIF-2B subunit beta-like [K03754]
129270939: translation initiation factor eIF-2B subunit gamma-like [K03241]
129262571: translation initiation factor eIF-2B subunit delta-like [K03680]
129262677: translation initiation factor eIF-2B subunit delta-like [K03680]
129261933: translation initiation factor eIF-2B subunit epsilon-like [K03240]
129262562: translation initiation factor eIF-2B subunit epsilon-like [K03240]
129253547: serine/threonine-protein phosphatase alpha-2 isoform [K06269; EC 3.1.3.16]
129264964: serine/threonine-protein phosphatase PP1-beta catalytic subunit [K06269; EC 3.1.3.16]
129270319: uncharacterized protein LOC129270319 [K06269; EC 3.1.3.16]
129273321: stress-70 protein, mitochondrial-like [K04043]
129283747: chaperone protein DnaK-like [K04043]
129275181: LOW QUALITY PROTEIN: 60 kDa heat shock protein, mitochondrial-like [K04077; EC 5.6.1.7]
129275184: 60 kDa heat shock protein, mitochondrial-like [K04077; EC 5.6.1.7]
129276760: serine/threonine-protein kinase mTOR-like [K07203; EC 2.7.11.1]
129269165: regulatory-associated protein of mTOR-like isoform X1 [K07204]
129280772: DEP domain-containing mTOR-interacting protein-like [K20402]
129269465: LOW QUALITY PROTEIN: target of rapamycin complex subunit lst8-like [K08266]
129270477: target of rapamycin complex subunit lst8-like [K08266]
129269177: telomere length regulation protein TEL2 homolog [K11137]
129269903: telomere length regulation protein TEL2 homolog [K11137]
129276371: TELO2-interacting protein 1 homolog [K20403]
129276373: TELO2-interacting protein 1 homolog [K20403]
129264709: glutathione-specific gamma-glutamylcyclotransferase 1-like [K07232; EC 4.3.2.7]
129265778: putative glutathione-specific gamma-glutamylcyclotransferase 2 [K07232; EC 4.3.2.7]
129265783: putative glutathione-specific gamma-glutamylcyclotransferase 2 [K07232; EC 4.3.2.7]

The pathway described above: Integrated stress response (ISR) signaling pathway - Lytechinus pictus (painted urchin)
KEGG pathway lpic04156
Class: Cellular Processes > Cell growth and death
